A KEGG organism pathway
Organism: Mixta gaviniae (Prokaryotes > Bacteria > Enterobacteria > Mixta)
The steps and any description are KEGG's general ones. This genome's genes are matched to them by orthology.

[Interactions and regulation (reference wiring, genes placed by orthology)]
- C2E15_15420 [ptsI] activates C2E15_15415 [ptsH] by phosphorylation.
- C2E15_15415 [ptsH] activates the complex of C2E15_15425 [crr] + C2E15_08355 [ptsG], C2E15_06560 [nagE], the complex of C2E15_11185 [malX] + C2E15_15425 [crr], C2E15_19590 [scrA], C2E15_05320 [bglF], C2E15_15425 [crr], the complex of C2E15_01070 [treB] + C2E15_15425 [crr], the complex of C2E15_00630 [murP] + C2E15_15425 [crr], the complex of C2E15_10710 [celB]/C2E15_17130 [celB] + C2E15_10715 [celA]/C2E15_17120 [celA] + C2E15_17135 [celC], C2E15_00770 [mtlA], the complex of C2E15_11870 [manY] + C2E15_11865 [manX], the complex of C2E15_14530 [ulaA] + C2E15_14540 [ulaC] + C2E15_14535 [ulaB], the complex of C2E15_03340 [gfrD] + C2E15_03335 [gfrC] + C2E15_03330 [gfrB] + C2E15_03325 [gfrA] and C2E15_19355 [ptsG] by phosphorylation.
- The complex of C2E15_15425 [crr] + C2E15_08355 [ptsG] is linked to D-Glucose 6-phosphate (relation type not given).
- The complex of C2E15_11870 [manY] + C2E15_11865 [manX] is linked to D-Mannose 6-phosphate (relation type not given).
- C2E15_19355 [ptsG] is linked to D-Glucose 6-phosphate (relation type not given).
- C2E15_06560 [nagE] is linked to N-Acetyl-D-glucosamine 6-phosphate (relation type not given).
- The complex of C2E15_11185 [malX] + C2E15_15425 [crr] is linked to Maltose 6'-phosphate/D-Glucose 6-phosphate (relation type not given).
- The complex of C2E15_03340 [gfrD] + C2E15_03335 [gfrC] + C2E15_03330 [gfrB] + C2E15_03325 [gfrA] is linked to Fructoselysine 6-phosphate/Glucoselysine-6-phosphate (relation type not given).
- C2E15_05320 [bglF] is linked to Arbutin 6-phosphate/Salicin 6-phosphate (relation type not given).
- C2E15_19590 [scrA] is linked to Sucrose 6-phosphate (relation type not given).
- C2E15_15425 [crr] is linked to Arbutin 6-phosphate/Salicin 6-phosphate/6-Phospho-beta-D-glucosyl-(1,4)-D-glucose (relation type not given).
- The complex of C2E15_00630 [murP] + C2E15_15425 [crr] is linked to N-Acetylmuramic acid 6-phosphate (relation type not given).
- The complex of C2E15_01070 [treB] + C2E15_15425 [crr] is linked to alpha,alpha'-Trehalose 6-phosphate (relation type not given).
- C2E15_00770 [mtlA] is linked to D-Mannitol 1-phosphate (relation type not given).
- The complex of C2E15_14530 [ulaA] + C2E15_14540 [ulaC] + C2E15_14535 [ulaB] is linked to L-Ascorbate 6-phosphate (relation type not given).
- The complex of C2E15_10710 [celB]/C2E15_17130 [celB] + C2E15_10715 [celA]/C2E15_17120 [celA] + C2E15_17135 [celC] is linked to N,N'-Diacetylchitobiose 6'-phosphate/6-Phospho-beta-D-glucosyl-(1,4)-D-glucose (relation type not given).
- C2E15_15420 [ptsI] activates C2E15_13980 [fruB]/C2E15_15415 [ptsH] by phosphorylation.
- C2E15_13980 [fruB]/C2E15_15415 [ptsH] activates C2E15_13970 [fruA] by phosphorylation.
- D-Glucose is linked to the complex of C2E15_15425 [crr] + C2E15_08355 [ptsG] (relation type not given).
- D-Mannose is linked to the complex of C2E15_11870 [manY] + C2E15_11865 [manX] (relation type not given).
- C2E15_13975 [fruK] is linked to beta-D-Fructose 1,6-bisphosphate (relation type not given).
- N-Acetyl-D-glucosamine is linked to C2E15_06560 [nagE] (relation type not given).
- Maltose/D-Glucose is linked to the complex of C2E15_11185 [malX] + C2E15_15425 [crr] (relation type not given).
- D-Glucose/D-Glucoside is linked to C2E15_19355 [ptsG] (relation type not given).
- Fructoselysine/Glucoselysine is linked to the complex of C2E15_03340 [gfrD] + C2E15_03335 [gfrC] + C2E15_03330 [gfrB] + C2E15_03325 [gfrA] (relation type not given).
- C2E15_17045 [ptsP] activates C2E15_02555 [ptsO] by phosphorylation.
- C2E15_02555 [ptsO] activates C2E15_02565 [ptsN] by phosphorylation.
- Sucrose is linked to C2E15_19590 [scrA] (relation type not given).
- Arbutin/Salicin is linked to C2E15_05320 [bglF] (relation type not given).
- Arbutin/Salicin/Cellobiose is linked to C2E15_15425 [crr] (relation type not given).
- Nitrogen is linked to C2E15_02565 [ptsN] (relation type not given).
- alpha,alpha-Trehalose is linked to the complex of C2E15_01070 [treB] + C2E15_15425 [crr] (relation type not given).
- N-Acetylmuramate is linked to the complex of C2E15_00630 [murP] + C2E15_15425 [crr] (relation type not given).
- Mannitol is linked to C2E15_00770 [mtlA] (relation type not given).
- Ascorbate is linked to the complex of C2E15_14530 [ulaA] + C2E15_14540 [ulaC] + C2E15_14535 [ulaB] (relation type not given).
- Cellobiose/Chitobiose is linked to the complex of C2E15_10710 [celB]/C2E15_17130 [celB] + C2E15_10715 [celA]/C2E15_17120 [celA] + C2E15_17135 [celC] (relation type not given).

[Genes]
- C2E15_15420: phosphoenolpyruvate--protein phosphotransferase [K08483; EC 2.7.3.9]
- C2E15_15415: HPr family phosphocarrier protein [K02784]
- C2E15_19355: PTS N-acetylglucosamine transporter subunit IICB [K20118; EC 2.7.1.199]
- C2E15_15425: PTS glucose transporter subunit IIA [K02777; EC 2.7.1.-]
- C2E15_08355: PTS glucose transporter subunit IIBC [K02779; EC 2.7.1.199]
- C2E15_06560: PTS N-acetyl glucosamine transporter subunit IIABC [K02804; EC 2.7.1.193]
- C2E15_11185: PTS maltose transporter subunit IICB [K02791; EC 2.7.1.199, 2.7.1.208]
- C2E15_19590: PTS sucrose transporter subunit IIBC [K02810; EC 2.7.1.211]
- C2E15_05320: PTS beta-glucoside transporter subunit EIIBCA [K02757; EC 2.7.1.-]
- C2E15_01070: PTS trehalose transporter subunit IIBC [K02819; EC 2.7.1.201]
- C2E15_00630: PTS N-acetylmuramic acid transporter subunits IIBC [K11192; EC 2.7.1.192]
- C2E15_00770: PTS mannitol transporter subunit IICBA [K02800; EC 2.7.1.197]
- C2E15_17135: PTS lactose/cellobiose transporter subunit IIA [K02759; EC 2.7.1.196, 2.7.1.205]
- C2E15_10715: PTS sugar transporter subunit IIB [K02760; EC 2.7.1.196, 2.7.1.205]
- C2E15_17120: PTS sugar transporter subunit IIB [K02760; EC 2.7.1.196, 2.7.1.205]
- C2E15_10710: PTS cellobiose transporter subunit IIC [K02761]
- C2E15_17130: PTS sugar transporter subunit IIC [K02761]
- C2E15_11865: PTS mannose transporter subunit IIAB [K02794; EC 2.7.1.191]
- C2E15_11870: PTS mannose/fructose/sorbose transporter subunit IIC [K02795]
- C2E15_03325: PTS sugar transporter [K19506; EC 2.7.1.-]
- C2E15_03330: PTS mannose/fructose/sorbose transporter subunit IIB [K19507; EC 2.7.1.-]
- C2E15_03335: PTS sugar transporter [K19508]
- C2E15_03340: PTS mannose transporter subunit IID [K19509]
- C2E15_14540: PTS ascorbate transporter subunit IIA [K02821; EC 2.7.1.194]
- C2E15_14535: PTS mannitol transporter subunit IIB [K02822; EC 2.7.1.194]
- C2E15_14530: PTS ascorbate transporter subunit IIC [K03475]
- C2E15_13980: bifunctional PTS fructose transporter subunit IIA/HPr protein [K11183; EC 2.7.1.202]
- C2E15_13970: PTS fructose transporter subunit IIBC [K02770; EC 2.7.1.202]
- C2E15_13975: 1-phosphofructokinase [K00882; EC 2.7.1.56]
- C2E15_17045: phosphoenolpyruvate-protein phosphotransferase PtsP [K08484; EC 2.7.3.9]
- C2E15_02555: phosphocarrier protein NPr [K08485]
- C2E15_02565: PTS IIA-like nitrogen regulatory protein PtsN [K02806; EC 2.7.1.-]

The pathway described above: Phosphotransferase system (PTS) - Mixta gaviniae
KEGG pathway pgz02060
Class: Environmental Information Processing > Membrane transport
